Ubiquinone biosynthesis in Calidris pygmaea

Class: Cofactor biosynthesis. Proteins placed by automatic annotation (unreviewed entries).

Member: 2-methoxy-6-polyprenyl-1,4-benzoquinol methylase (EC 2.1.1.201). Genes: COQ5 (A0A8C3KPX4)
  a 2-methoxy-6-(all-trans-polyprenyl)benzene-1,4-diol + S-adenosyl-L-methionine = a 5-methoxy-2-methyl-3-(all-trans-polyprenyl)benzene-1,4-diol + S-adenosyl-L-homocysteine + H(+) [RHEA:28286]
Member: 3-demethylubiquinol 3-O-methyltransferase (EC 2.1.1.64); polyprenyldihydroxybenzoate methyltransferase (EC 2.1.1.114). Genes: COQ3 (A0A8C3KGZ8)
  a 3-demethylubiquinol + S-adenosyl-L-methionine = a ubiquinol + S-adenosyl-L-homocysteine + H(+) [RHEA:44380]
  a 3-demethylubiquinone + S-adenosyl-L-methionine = a ubiquinone + S-adenosyl-L-homocysteine [RHEA:81215]
  a 3,4-dihydroxy-5-(all-trans-polyprenyl)benzoate + S-adenosyl-L-methionine = a 4-hydroxy-3-methoxy-5-(all-trans-polyprenyl)benzoate + S-adenosyl-L-homocysteine + H(+) [RHEA:44452]
Member: 4-hydroxybenzoate polyprenyltransferase (EC 2.5.1.39). Genes: COQ2 (A0A8C3JRH9)
  an all-trans-polyprenyl diphosphate + 4-hydroxybenzoate = a 4-hydroxy-3-(all-trans-polyprenyl)benzoate + diphosphate [RHEA:44504]
  all-trans-decaprenyl diphosphate + 4-hydroxybenzoate = 4-hydroxy-3-(all-trans-decaprenyl)benzoate + diphosphate [RHEA:44564]
  all-trans-nonaprenyl diphosphate + 4-hydroxybenzoate = 4-hydroxy-3-(all-trans-nonaprenyl)benzoate + diphosphate [RHEA:17709]
Member: 4-hydroxybenzoate polyprenyltransferase (EC 2.5.1.39). Genes: ENSCPGG00000008321.1 (A0A8C3JQM4)
  all-trans-decaprenyl diphosphate + 4-hydroxybenzoate = 4-hydroxy-3-(all-trans-decaprenyl)benzoate + diphosphate [RHEA:44564]
  menadiol + (2E,6E,10E)-geranylgeranyl diphosphate = menaquinol-4 + diphosphate [RHEA:74083]
Member: 3-demethoxyubiquinol 3-hydroxylase (EC 1.14.99.60). Genes: COQ7 (A0A8C3PSH4)
  a 5-methoxy-2-methyl-3-(all-trans-polyprenyl)benzene-1,4-diol + AH2 + O2 = a 3-demethylubiquinol + A + H2O [RHEA:50908]
Member: 4-hydroxy-3-methoxy-5-polyprenylbenzoate decarboxylase (EC 4.1.1.130). Genes: COQ4 (A0A8C3PK88)
  a 4-hydroxy-3-methoxy-5-(all-trans-polyprenyl)benzoate + H(+) = a 2-methoxy-6-(all-trans-polyprenyl)phenol + CO2 [RHEA:81179]
Member: 2-methoxy-6-polyprenylphenol 4-hydroxylase (EC 1.14.15.46); 4-hydroxy-3-polyprenylbenzoate 5-hydroxylase (EC 1.14.15.45). Genes: COQ6 (A0A8C3JF78)
  a 2-methoxy-6-(all-trans-polyprenyl)phenol + 2 reduced [2Fe-2S]-[ferredoxin] + O2 + 2 H(+) = a 2-methoxy-6-(all-trans-polyprenyl)benzene-1,4-diol + 2 oxidized [2Fe-2S]-[ferredoxin] + H2O [RHEA:81183]
  a 4-hydroxy-3-(all-trans-polyprenyl)benzoate + 2 reduced [2Fe-2S]-[ferredoxin] + O2 + 2 H(+) = a 3,4-dihydroxy-5-(all-trans-polyprenyl)benzoate + 2 oxidized [2Fe-2S]-[ferredoxin] + H2O [RHEA:81195]
Other members. Genes: ENSCPGG00000008022.1 (A0A8C3JPP8), ENSCPGG00000018113.1 (A0A8C3PTL1)
